1-deoxy-D-xylulose 5-phosphate biosynthesis in Pedococcus bigeumensis

Class: Metabolic intermediate biosynthesis. Proteins placed by automatic annotation (unreviewed entries).

Sub-pathway: 1-deoxy-D-xylulose 5-phosphate from D-glyceraldehyde 3-phosphate and pyruvate
Step 1 of 1: 1-deoxy-D-xylulose-5-phosphate synthase (EC 2.2.1.7). Genes: dxs (EAH86_07535, A0A502D022)
  D-glyceraldehyde 3-phosphate + pyruvate + H(+) = 1-deoxy-D-xylulose 5-phosphate + CO2 [RHEA:12605]
